7,8-dihydroneopterin triphosphate biosynthesis in Streptococcus hyointestinalis

Class: Cofactor biosynthesis. Proteins placed by automatic annotation (unreviewed entries).

Sub-pathway: 7,8-dihydroneopterin triphosphate from GTP
Step 1 of 1: GTP cyclohydrolase I (EC 3.5.4.16). Genes: folE (NCTC12224_01565, A0A380K9U5)
  GTP + H2O = 7,8-dihydroneopterin 3'-triphosphate + formate + H(+) [RHEA:17473]
